MapMan bin: RNA processing > pre-mRNA splicing > spliceosome-associated non-snRNP MOS4-associated complex (MAC) > associated components > component Bud13
Species: Prasinoderma coloniale
Database: MapMan bin assignment (PLAZA 5.0)
Identifier: 16.2.5.2.10
Parent bin: RNA processing > pre-mRNA splicing > spliceosome-associated non-snRNP MOS4-associated complex (MAC) > associated components

Genes assigned to this bin (1):
- PRCOL_00005638
